Organism: Daucus carota
Source: MapMan bin assignment (PLAZA 5.0)

Genes assigned to this bin (2):
- DCAR_012769
- DCAR_019457

MapMan bin: Phytohormone action > brassinosteroid > perception and signal transduction > receptor complex > receptor kinase inhibitor (BKI)
Identifier: 11.3.2.1.3
Parent bin: Phytohormone action > brassinosteroid > perception and signal transduction > receptor complex
